Pathway: map04900 - Dendroctonus ponderosae (mountain pine beetle)
KEGG pathway dpa04900
Organism: Dendroctonus ponderosae (mountain pine beetle) (Eukaryotes > Animals > Insects > Coleoptera)
The steps and any description are KEGG's general ones. This genome's genes are matched to them by orthology.

## Genes
109536677: sepiapterin reductase [K00072; EC 1.1.1.153]
109537844: dihydropteridine reductase [K00357; EC 1.5.1.34]
ple (109541904): tyrosine 3-monooxygenase isoform X1 [K00501; EC 1.14.16.2]
Pi3K92E (109538758): phosphatidylinositol 4,5-bisphosphate 3-kinase catalytic subunit delta isoform [K00922; EC 2.7.1.153]
109533641: lipase 3 [K01052; EC 3.1.1.13]
109533923: lipase member K [K01052; EC 3.1.1.13]
109534864: lipase 1 [K01052; EC 3.1.1.13]
109535107: lipase member K-like [K01052; EC 3.1.1.13]
109535251: gastric triacylglycerol lipase isoform X1 [K01052; EC 3.1.1.13]
109535310: lipase 3 [K01052; EC 3.1.1.13]
109537201: lipase 3 isoform X1 [K01052; EC 3.1.1.13]
109537202: lipase 3 [K01052; EC 3.1.1.13]
109538772: lipase 3 [K01052; EC 3.1.1.13]
109538773: lipase 3 [K01052; EC 3.1.1.13]
109540332: lipase 3 [K01052; EC 3.1.1.13]
109545004: lipase 3 [K01052; EC 3.1.1.13]
109543176: neuroendocrine convertase 1 [K01359; EC 3.4.21.93]
109538112: GTP cyclohydrolase 1 [K01495; EC 3.5.4.16]
109538114: GTP cyclohydrolase 1 isoform X1 [K01495; EC 3.5.4.16]
109538660: aromatic-L-amino-acid decarboxylase [K01593; EC 4.1.1.28, 4.1.1.105]
109538688: aromatic-L-amino-acid decarboxylase [K01593; EC 4.1.1.28, 4.1.1.105]
109538720: aromatic-L-amino-acid decarboxylase [K01593; EC 4.1.1.28, 4.1.1.105]
purple (109540054): 6-pyruvoyl tetrahydrobiopterin synthase [K01737; EC 4.2.3.12, 4.1.2.50]
Pi3K21B (109540864): phosphatidylinositol 3-kinase regulatory subunit alpha isoform X1 [K02649]
109543135: glycogen synthase kinase-3 beta isoform X1 [K03083; EC 2.7.11.26]
109533106: heat shock 70 kDa protein isoform X1 [K03283]
109533801: heat shock 70 kDa protein isoform X1 [K03283]
109534002: heat shock 70 kDa protein II isoform X2 [K03283]
109538058: heat shock protein 70 A1 [K03283]
109538059: heat shock protein 68 [K03283]
109538062: heat shock protein 70 A1 [K03283]
Hsc70-4 (109538125): heat shock 70 kDa protein cognate 4 [K03283]
109539387: heat shock 70 kDa protein cognate 4 [K03283]
109541556: heat shock protein 68 [K03283]
109545368: heat shock protein 68 [K03283]
109546256: heat shock 70 kDa protein cognate 2 [K03283]
Hsp83 (109537446): heat shock protein 83 [K04079]
109543734: alpha-1D adrenergic receptor isoform X1 [K04136]
109537253: dopamine D2-like receptor isoform X1 [K04145]
TkR86C (109542504): tachykinin-like peptides receptor 86C isoform X1 [K04224]
109543455: tachykinin-like peptides receptor 99D [K04224]
109544186: follicle-stimulating hormone receptor isoform X1 [K04249]
Dsor1 (109540984): dual specificity mitogen-activated protein kinase kinase dSOR1 isoform X1 [K04368; EC 2.7.12.2]
109535163: mitogen-activated protein kinase 1 [K04371; EC 2.7.11.24]
125504664: mitogen-activated protein kinase 1-like [K04371; EC 2.7.11.24]
109541967: activating transcription factor of chaperone isoform X1 [K04374]
Jra (109542182): transcription factor JunD [K04448]
109547011: RAC serine/threonine-protein kinase [K04456; EC 2.7.11.1]
nej (109535502): CREB-binding protein isoform X1 [K04498; EC 2.3.1.48]
Med (109537984): mothers against decapentaplegic homolog 4 [K04501]
109540540: mothers against decapentaplegic homolog 4 [K04501]
125504926: mothers against decapentaplegic homolog 4-like [K04501]
Galphao (109534130): guanine nucleotide-binding protein G(o) subunit alpha [K04534]
Gbeta13F (109542129): guanine nucleotide-binding protein subunit beta-1 [K04536]
Gbeta5 (109543536): guanine nucleotide-binding protein subunit beta-5 [K04539]
Ggamma30A (109538346): guanine nucleotide-binding protein subunit gamma-e [K04547]
109536514: diuretic hormone receptor isoform X1 [K04578]
Galphai (109537189): G protein alpha i subunit [K04630]
Galphas (109544329): guanine nucleotide-binding protein G(s) subunit alpha isoform X1 [K04632]
125504412: guanine nucleotide-binding protein G(s) subunit alpha-like [K04632]
125504417: guanine nucleotide-binding protein G(s) subunit alpha-like [K04632]
109535571: guanine nucleotide-binding protein G(q) subunit alpha [K04634]
109540700: G protein alpha q subunit [K04634]
109546901: activin receptor type-1 [K04675; EC 2.7.11.30]
Ca-alpha1D (109541068): muscle calcium channel subunit alpha-1 [K04851]
109544639: voltage-dependent T-type calcium channel subunit alpha-1G isoform X1 [K04854]
slo (109545660): calcium-activated potassium channel slowpoke [K04936]
109536143: transient receptor potential-gamma protein [K04967]
109537030: short transient receptor potential channel 4 [K04967]
trp (109544981): transient receptor potential protein [K04967]
Trpgamma (125505330): transient receptor potential-gamma protein [K04967]
109538793: gamma-aminobutyric acid receptor alpha-like [K05175]
109546062: gamma-aminobutyric acid receptor subunit alpha-1 [K05175]
Lcch3 (109533781): LOW QUALITY PROTEIN: gamma-aminobutyric acid receptor subunit beta-like [K05181]
Rdl (109542303): gamma-aminobutyric acid receptor subunit beta [K05181]
109542265: glutamate receptor 1 [K05199]
Nmdar1 (109537645): glutamate [NMDA] receptor subunit 1 isoform X1 [K05208]
Nmdar2 (109542203): glutamate receptor ionotropic, NMDA 2B [K05210]
IT (109538237): oxytocin-neurophysin 1-like [K05242]
Plc21C (109539926): 1-phosphatidylinositol 4,5-bisphosphate phosphodiesterase classes I and II isoform X1 [K05858; EC 3.1.4.11]
norpA (109541674): 1-phosphatidylinositol 4,5-bisphosphate phosphodiesterase isoform X1 [K05858; EC 3.1.4.11]
CrebB (109539109): cyclic AMP-dependent transcription factor ATF-1 [K05870]
HDAC1 (109541726): histone deacetylase HDAC1 isoform X1 [K06067; EC 3.5.1.98]
109543096: hormone-sensitive lipase [K07188; EC 3.1.1.79]
SREBP (109538803): sterol regulatory element-binding protein 1 isoform X1 [K07197]
Tor (109544499): serine/threonine-protein kinase Tor isoform X1 [K07203; EC 2.7.11.1]
109536372: tubulin beta-1 chain [K07375]
109540472: tubulin beta chain [K07375]
109541104: tubulin beta chain [K07375]
betaTub60D (109544156): tubulin beta chain [K07375]
109546607: Ca(2+)/calmodulin-responsive adenylate cyclase [K08041; EC 4.6.1.1]
Adcy2 (109533154): adenylate cyclase type 2 isoform X1 [K08042; EC 4.6.1.1]
Ac3 (109540388): adenylate cyclase type 3 [K08043; EC 4.6.1.1]
109540307: adenylate cyclase type 6 [K08045; EC 4.6.1.1]
Adcy8 (109539855): adenylate cyclase type 8 isoform X1 [K08048; EC 4.6.1.1]
Ac13E (109540821): adenylate cyclase type 9 isoform X1 [K08049; EC 4.6.1.1]
kar (109540698): monocarboxylate transporter 10 isoform X1 [K08187]
Hr38 (109539872): probable nuclear hormone receptor HR38 isoform X1 [K08558]
109541102: uncharacterized protein LOC109541102 [K09048]
109542390: GATA-binding factor 5-B [K09183]
sr (109539733): early growth response protein 1-B isoform X1 [K09203]
scro (109533017): thyroid transcription factor 1 [K09342]
109537257: LIM/homeobox protein Lhx3 [K09374]
109540784: forkhead box protein I2 [K09405]
109541632: G1/S-specific cyclin-D2 [K10151]
Stat92E (109540291): signal transducer and activator of transcription 5B isoform X1 [K11224]
tai (109543867): nuclear receptor coactivator 3 isoform X1 [K11255]
109535568: estradiol 17-beta-dehydrogenase 8 [K13370; EC 1.1.1.62, 1.1.1.239]
109541703: dual oxidase [K13411; EC 1.6.3.1, 1.11.1.-]
put (109532768): activin receptor type-2A [K13596; EC 2.7.11.30]
109535814: protein croquemort isoform X1 [K13885]
109539246: scavenger receptor class [K13885]
109539696: protein croquemort isoform X1 [K13885]
109539697: protein peste isoform X1 [K13885]
109541316: scavenger receptor class [K13885]
emp (109542991): scavenger receptor class [K13885]
109543006: scavenger receptor class [K13885]
109543007: scavenger receptor class [K13885]
109544042: scavenger receptor class [K13885]
MED1 (109544448): mediator of RNA polymerase II transcription subunit 1 isoform X3 [K15144]
MED14 (109544404): mediator of RNA polymerase II transcription subunit 14 [K15156]
109534185: patatin-like phospholipase domain-containing protein 2 isoform X1 [K16816; EC 3.1.1.3]
109536965: insulin-like growth factor-binding protein complex acid labile subunit [K17256]
109536977: insulin-like growth factor-binding protein complex acid labile subunit [K17256]
109544871: insulin-like growth factor-binding protein complex acid labile subunit [K17256]
125504410: GATA-binding factor C-like [K17894]
Actbeta (109538737): inhibin beta chain [K22687]
Smox (109536357): mothers against decapentaplegic homolog 3 [K23605]
